Pathway: Peptidoglycan biosynthesis - Vagococcus teuberi
KEGG pathway vte00550
Organism: Vagococcus teuberi (Prokaryotes > Bacteria > Bacilli > Vagococcus)
Derived from the reference map by orthology, which does not show that the pathway is active here.
Class: Metabolism > Glycan biosynthesis and metabolism

Reactions
  UDP-N-acetyl-alpha-D-glucosamine => UDP-N-acetyl-3-(1-carboxyvinyl)-D-glucosamine. Phosphoenolpyruvate + UDP-N-acetyl-alpha-D-glucosamine <=> UDP-N-acetyl-3-(1-carboxyvinyl)-D-glucosamine + Orthophosphate (R00660, EC 2.5.1.7). Catalysed by UDP-N-acetylglucosamine 1-carboxyvinyltransferase: BHY08_03720, BHY08_06430.
  UDP-N-acetylmuramate => UDP-N-acetylmuramoyl-L-alanine. ATP + UDP-N-acetylmuramate + L-Alanine <=> ADP + Orthophosphate + UDP-N-acetylmuramoyl-L-alanine (R03193, EC 6.3.2.8). Catalysed by UDP-N-acetylmuramate--alanine ligase: BHY08_04960.
  UDP-N-acetylmuramoyl-L-alanine => UDP-N-acetylmuramoyl-L-alanyl-D-glutamate. ATP + UDP-N-acetylmuramoyl-L-alanine + D-Glutamate <=> ADP + Orthophosphate + UDP-N-acetylmuramoyl-L-alanyl-D-glutamate (R02783, EC 6.3.2.9). Catalysed by UDP-N-acetylmuramoylalanine--D-glutamate ligase: murD (BHY08_02710).
  UDP-N-acetylmuramoyl-L-alanyl-gamma-D-glutamyl-L-lysine + D-Alanyl-D-alanine => UDPMurNAc(oyl-L-Ala-D-gamma-Glu-L-Lys-D-Ala-D-Ala). ATP + UDP-N-acetylmuramoyl-L-alanyl-gamma-D-glutamyl-L-lysine + D-Alanyl-D-alanine <=> ADP + Orthophosphate + UDPMurNAc(oyl-L-Ala-D-gamma-Glu-L-Lys-D-Ala-D-Ala) (R04573, EC 6.3.2.10). Catalysed by UDP-N-acetylmuramoyl-tripeptide--D-alanyl-D-alanine ligase: BHY08_00695.
  UDPMurNAc(oyl-L-Ala-D-gamma-Glu-L-Lys-D-Ala-D-Ala) + di-trans,poly-cis-Undecaprenyl phosphate => MurAc(oyl-L-Ala-D-gamma-Glu-L-Lys-D-Ala-D-Ala)-diphospho-undecaprenol. UDPMurNAc(oyl-L-Ala-D-gamma-Glu-L-Lys-D-Ala-D-Ala) + di-trans,poly-cis-Undecaprenyl phosphate <=> UMP + MurAc(oyl-L-Ala-D-gamma-Glu-L-Lys-D-Ala-D-Ala)-diphospho-undecaprenol (R05629, EC 2.7.8.13). Catalysed by phospho-N-acetylmuramoyl-pentapeptide-transferase: BHY08_02705.
  MurAc(oyl-L-Ala-D-gamma-Glu-L-Lys-D-Ala-D-Ala)-diphospho-undecaprenol => Undecaprenyl-diphospho-N-acetylmuramoyl-(N-acetylglucosamine)-L-alanyl-gamma-D-glutamyl-L-lysyl-D-alanyl-D-alanine. MurAc(oyl-L-Ala-D-gamma-Glu-L-Lys-D-Ala-D-Ala)-diphospho-undecaprenol + UDP-N-acetyl-alpha-D-glucosamine <=> Undecaprenyl-diphospho-N-acetylmuramoyl-(N-acetylglucosamine)-L-alanyl-gamma-D-glutamyl-L-lysyl-D-alanyl-D-alanine + UDP (R05662, EC 2.4.1.227). Catalysed by UDP-N-acetylglucosamine--N-acetylmuramyl-(pentapeptide) pyrophosphoryl-undecaprenol N-acetylglucosamine transferase: BHY08_02715.
  Undecaprenyl-diphospho-N-acetylmuramoyl-(N-acetylglucosamine)-L-alanyl-gamma-D-glutamyl-L-lysyl-D-alanyl-D-alanine => Undecaprenyl-diphospho-N-acetylmuramoyl-(N-acetylglucosamine)-L-alanyl-D-isoglutaminyl-L-lysyl-D-alanyl-D-alanine. ATP + Undecaprenyl-diphospho-N-acetylmuramoyl-(N-acetylglucosamine)-L-alanyl-gamma-D-glutamyl-L-lysyl-D-alanyl-D-alanine + Ammonia <=> ADP + Orthophosphate + Undecaprenyl-diphospho-N-acetylmuramoyl-(N-acetylglucosamine)-L-alanyl-D-isoglutaminyl-L-lysyl-D-alanyl-D-alanine (R05030, EC 6.3.5.13). Catalysed by lipid II isoglutaminyl synthase (glutamine-hydrolysing): BHY08_07000; lipid II isoglutaminyl synthase (glutamine-hydrolysing): BHY08_06995.
  UDP-N-acetylmuramoyl-L-alanyl-D-glutamate => UDP-N-acetylmuramoyl-L-alanyl-gamma-D-glutamyl-meso-2,6-diaminopimelate. ATP + UDP-N-acetylmuramoyl-L-alanyl-D-glutamate + meso-2,6-Diaminoheptanedioate <=> ADP + Orthophosphate + UDP-N-acetylmuramoyl-L-alanyl-gamma-D-glutamyl-meso-2,6-diaminopimelate (R02788, EC 6.3.2.13). Catalysed by UDP-N-acetylmuramoyl-L-alanyl-D-glutamate--2,6-diaminopimelate ligase: BHY08_05245.
  UDP-N-acetylmuramoyl-L-alanyl-gamma-D-glutamyl-meso-2,6-diaminopimelate + D-Alanyl-D-alanine => UDP-N-acetylmuramoyl-L-alanyl-D-glutamyl-6-carboxy-L-lysyl-D-alanyl-D-alanine. ATP + UDP-N-acetylmuramoyl-L-alanyl-gamma-D-glutamyl-meso-2,6-diaminopimelate + D-Alanyl-D-alanine <=> ADP + Orthophosphate + UDP-N-acetylmuramoyl-L-alanyl-D-glutamyl-6-carboxy-L-lysyl-D-alanyl-D-alanine (R04617, EC 6.3.2.10). Catalysed by UDP-N-acetylmuramoyl-tripeptide--D-alanyl-D-alanine ligase: BHY08_00695.
  UDP-N-acetylmuramoyl-L-alanyl-D-glutamyl-6-carboxy-L-lysyl-D-alanyl-D-alanine + di-trans,poly-cis-Undecaprenyl phosphate => Undecaprenyl-diphospho-N-acetylmuramoyl-L-alanyl-D-glutamyl-meso-2,6-diaminopimeloyl-D-alanyl-D-alanine. UDP-N-acetylmuramoyl-L-alanyl-D-glutamyl-6-carboxy-L-lysyl-D-alanyl-D-alanine + di-trans,poly-cis-Undecaprenyl phosphate <=> UMP + Undecaprenyl-diphospho-N-acetylmuramoyl-L-alanyl-D-glutamyl-meso-2,6-diaminopimeloyl-D-alanyl-D-alanine (R05630, EC 2.7.8.13). Catalysed by phospho-N-acetylmuramoyl-pentapeptide-transferase: BHY08_02705.
  Undecaprenyl-diphospho-N-acetylmuramoyl-L-alanyl-D-glutamyl-meso-2,6-diaminopimeloyl-D-alanyl-D-alanine => Undecaprenyl-diphospho-N-acetylmuramoyl-(N-acetylglucosamine)-L-alanyl-D-glutamyl-meso-2,6-diaminopimeloyl-D-alanyl-D-alanine. Undecaprenyl-diphospho-N-acetylmuramoyl-L-alanyl-D-glutamyl-meso-2,6-diaminopimeloyl-D-alanyl-D-alanine + UDP-N-acetyl-alpha-D-glucosamine <=> Undecaprenyl-diphospho-N-acetylmuramoyl-(N-acetylglucosamine)-L-alanyl-D-glutamyl-meso-2,6-diaminopimeloyl-D-alanyl-D-alanine + UDP (R05032, EC 2.4.1.227). Catalysed by UDP-N-acetylglucosamine--N-acetylmuramyl-(pentapeptide) pyrophosphoryl-undecaprenol N-acetylglucosamine transferase: BHY08_02715.
  D-Alanine <=> D-Alanyl-D-alanine. ATP + 2 D-Alanine <=> ADP + Orthophosphate + D-Alanyl-D-alanine (R01150, EC 6.3.2.4). Catalysed by D-alanine-D-alanine ligase: BHY08_00690.
  di-trans,poly-cis-Undecaprenol => di-trans,poly-cis-Undecaprenyl phosphate. ATP + di-trans,poly-cis-Undecaprenol <=> ADP + di-trans,poly-cis-Undecaprenyl phosphate (R05626, EC 2.7.1.66). Catalysed by undecaprenol kinase: BHY08_05570.
  trans,trans-Farnesyl diphosphate => di-trans,poly-cis-Undecaprenyl diphosphate. trans,trans-Farnesyl diphosphate + 8 Isopentenyl diphosphate <=> di-trans,poly-cis-Undecaprenyl diphosphate + 8 Diphosphate (R06447, EC 2.5.1.31). Catalysed by undecaprenyl diphosphate synthase: BHY08_03540.
  di-trans,poly-cis-Undecaprenyl diphosphate => di-trans,poly-cis-Undecaprenyl phosphate. di-trans,poly-cis-Undecaprenyl diphosphate + H2O <=> di-trans,poly-cis-Undecaprenyl phosphate + Orthophosphate (R05627, EC 3.6.1.27). Catalysed by undecaprenyl-diphosphatase: BHY08_03495.

Other genes on the map
  BHY08_01715: hypothetical protein [K05366; EC 2.4.99.28, 3.4.16.4]
  BHY08_07130: hypothetical protein [K05366; EC 2.4.99.28, 3.4.16.4]
  BHY08_00655: penicillin-binding protein [K12555; EC 2.4.99.28, 3.4.16.4]
  BHY08_03405: cell division protein FtsW [K03588; EC 2.4.99.28]
  BHY08_06500: hypothetical protein [K03588; EC 2.4.99.28]
  BHY08_04545: cell division protein FtsW [K05837; EC 2.4.99.28]
  BHY08_07335: rod shape-determining protein RodA [K05837; EC 2.4.99.28]
  BHY08_10470: hypothetical protein [K07258; EC 3.4.16.4]
  BHY08_08030: hypothetical protein [K07260; EC 3.4.17.14]
  BHY08_05545: hypothetical protein [K03693]
  BHY08_02700: hypothetical protein [K12556]
